Monobactam biosynthesis - Alteromonas marina
KEGG pathway amab00261
Organism: Alteromonas marina (Prokaryotes > Bacteria > other Gammaproteobacteria > Alteromonas)
Genes are placed on KEGG's reference pathway by orthology. The organism may not use every step.
Only part of this genome's gene assignments is listed here.
Class: Metabolism > Biosynthesis of other secondary metabolites

Reactions
* L-Aspartate => 4-Phospho-L-aspartate. ATP + L-Aspartate <=> ADP + 4-Phospho-L-aspartate (R00480, EC 2.7.2.4). Catalysed by aspartate kinase: lysC (ACI7YQ_03295); bifunctional aspartokinase / homoserine dehydrogenase 1: thrA (ACI7YQ_14820).
* Sulfate => Adenylyl sulfate. ATP + Sulfate <=> Diphosphate + Adenylyl sulfate (R00529, EC 2.7.7.4). Catalysed by sulfate adenylyltransferase subunit 1: cysN (ACI7YQ_05840); sulfate adenylyltransferase subunit 2: cysD (ACI7YQ_05855).
* Pyruvate + L-Aspartate 4-semialdehyde => (2S,4S)-4-Hydroxy-2,3,4,5-tetrahydrodipicolinate. L-Aspartate 4-semialdehyde + Pyruvate <=> (2S,4S)-4-Hydroxy-2,3,4,5-tetrahydrodipicolinate + H2O (R10147, EC 4.3.3.7). Catalysed by 4-hydroxy-tetrahydrodipicolinate synthase: dapA (ACI7YQ_10265).
* (2S,4S)-4-Hydroxy-2,3,4,5-tetrahydrodipicolinate => 2,3,4,5-Tetrahydrodipicolinate. 2,3,4,5-Tetrahydrodipicolinate + NAD+ + H2O <=> (2S,4S)-4-Hydroxy-2,3,4,5-tetrahydrodipicolinate + NADH + H+ (R04198, EC 1.17.1.8). Catalysed by 4-hydroxy-tetrahydrodipicolinate reductase: dapB (ACI7YQ_06805).
* (2S,4S)-4-Hydroxy-2,3,4,5-tetrahydrodipicolinate => 2,3,4,5-Tetrahydrodipicolinate. 2,3,4,5-Tetrahydrodipicolinate + NADP+ + H2O <=> (2S,4S)-4-Hydroxy-2,3,4,5-tetrahydrodipicolinate + NADPH + H+ (R04199, EC 1.17.1.8). Catalysed by 4-hydroxy-tetrahydrodipicolinate reductase: dapB.

Other genes on the map
* asd (ACI7YQ_06250): (GenBank) aspartate-semialdehyde dehydrogenase [K00133; EC 1.2.1.11]
* ACI7YQ_11945: aspartate-semialdehyde dehydrogenase [K00133; EC 1.2.1.11]
